# Exopolysaccharide biosynthesis - Nocardioides aromaticivorans
KEGG pathway naro00543
Organism: Nocardioides aromaticivorans (Prokaryotes > Bacteria > Actinomycetota > Nocardioides)
Genes are placed on KEGG's reference pathway by orthology. The organism may not use every step.
Class: Metabolism > Glycan biosynthesis and metabolism

## Genes
CFH99_09870: undecaprenyl-phosphate alpha-N-acetylglucosaminyl 1-phosphate transferase [K02851; EC 2.7.8.33, 2.7.8.35]
